DNA replication in Pseudomonas paraeruginosa

Class: Genetic information processing. Proteins placed by automatic annotation (unreviewed entries).

Member: ribonucleoside-diphosphate reductase (EC 1.17.4.1). Genes: CSB93_5527 (A0A2R3IPR0), CSB93_5528 (A0A2R3J2T8)
  a 2'-deoxyribonucleoside 5'-diphosphate + [thioredoxin]-disulfide + H2O = a ribonucleoside 5'-diphosphate + [thioredoxin]-dithiol [RHEA:23252]
